A KEGG organism pathway
Organism: Zygosaccharomyces rouxii (Eukaryotes > Fungi > Ascomycetes > Saccharomycetes)
Projected from a reference pathway through KEGG orthologs, so not all of it need apply to this organism.

Reaction sequence 1:
(1) beta-D-Glucose 6-phosphate => D-Glucono-1,5-lactone 6-phosphate. beta-D-Glucose 6-phosphate + NADP+ <=> D-Glucono-1,5-lactone 6-phosphate + NADPH + H+ (R02736, EC 1.1.1.363, 1.1.1.49). Catalysed by glucose-6-phosphate 1-dehydrogenase: ZYRO0F15686g. Alternatively: beta-D-Glucose 6-phosphate + NAD+ <=> D-Glucono-1,5-lactone 6-phosphate + NADH + H+ (R10907, EC 1.1.1.363). Catalysed by glucose-6-phosphate 1-dehydrogenase: ZYRO0F15686g.
(2) D-Glucono-1,5-lactone 6-phosphate => 6-Phospho-D-gluconate. D-Glucono-1,5-lactone 6-phosphate + H2O <=> 6-Phospho-D-gluconate (R02035, EC 3.1.1.31). Catalysed by 6-phosphogluconolactonase: ZYRO0C11484g, ZYRO0D08096g.
(3) 6-Phospho-D-gluconate => D-Ribulose 5-phosphate. 6-Phospho-D-gluconate + NADP+ <=> D-Ribulose 5-phosphate + CO2 + NADPH + H+ (R01528, EC 1.1.1.44). Catalysed by 6-phosphogluconate dehydrogenase: ZYRO0D07876g. Alternatively: 6-Phospho-D-gluconate + NAD+ <=> D-Ribulose 5-phosphate + CO2 + NADH + H+ (R10221, EC 1.1.1.343). Catalysed by 6-phosphogluconate dehydrogenase: ZYRO0D07876g.
(4) D-Ribulose 5-phosphate <=> D-Xylulose 5-phosphate (R01529, EC 5.1.3.1). Catalysed by ribulose-phosphate 3-epimerase: ZYRO0D03520g.
(5) From the product of step 3: D-Ribulose 5-phosphate <=> D-Ribose 5-phosphate. D-Ribose 5-phosphate <=> D-Ribulose 5-phosphate (R01056, EC 5.3.1.6). Catalysed by ribose 5-phosphate isomerase A: ZYRO0E02068g.
(6) D-Ribose 5-phosphate + D-Xylulose 5-phosphate <=> Sedoheptulose 7-phosphate + D-Glyceraldehyde 3-phosphate. Sedoheptulose 7-phosphate + D-Glyceraldehyde 3-phosphate <=> D-Ribose 5-phosphate + D-Xylulose 5-phosphate (R01641, EC 2.2.1.1). Catalysed by transketolase: ZYRO0C16632g.
(7) Sedoheptulose 7-phosphate + D-Glyceraldehyde 3-phosphate <=> D-Erythrose 4-phosphate + D-Fructose 6-phosphate (R08575, EC 2.2.1.2). Catalysed by transaldolase: ZYRO0A12914g.
(8) D-Erythrose 4-phosphate + D-Xylulose 5-phosphate <=> D-Fructose 6-phosphate + D-Glyceraldehyde 3-phosphate. D-Fructose 6-phosphate + D-Glyceraldehyde 3-phosphate <=> D-Erythrose 4-phosphate + D-Xylulose 5-phosphate (R01067, EC 2.2.1.1). Catalysed by transketolase: ZYRO0C16632g.
(9) D-Fructose 6-phosphate <=> alpha-D-Glucose 6-phosphate. alpha-D-Glucose 6-phosphate <=> D-Fructose 6-phosphate (R13199, EC 5.3.1.9). Catalysed by glucose-6-phosphate isomerase: ZYRO0A13046g.
(10) alpha-D-Glucose 6-phosphate <=> beta-D-Glucose 6-phosphate (R02739, EC 5.3.1.9). Catalysed by glucose-6-phosphate isomerase: ZYRO0A13046g.

Reaction sequence 2 (genes listed for only part of it):
(1) D-Ribulose 5-phosphate + Formaldehyde <=> D-arabino-Hex-3-ulose 6-phosphate. Reaction R05338. No gene is listed for this step.
(2) D-arabino-Hex-3-ulose 6-phosphate <=> D-Fructose 6-phosphate. Reaction R05339. No gene is listed for this step.
(3) D-Fructose 6-phosphate => D-Fructose 1,6-bisphosphate. ATP + D-Fructose 6-phosphate <=> ADP + D-Fructose 1,6-bisphosphate (R00756, EC 2.7.1.11). Catalysed by 6-phosphofructokinase 1: ZYRO0B08140g, ZYRO0D09130g.
(4) D-Fructose 1,6-bisphosphate <=> D-Glyceraldehyde 3-phosphate. D-Fructose 1,6-bisphosphate <=> Glycerone phosphate + D-Glyceraldehyde 3-phosphate (R01068, EC 4.1.2.13). Catalysed by fructose-bisphosphate aldolase, class II: ZYRO0E06556g.

Further reactions:
D-Ribose 5-phosphate <=> 5-Phospho-alpha-D-ribose 1-diphosphate. ATP + D-Ribose 5-phosphate <=> AMP + 5-Phospho-alpha-D-ribose 1-diphosphate (R01049, EC 2.7.6.1). Catalysed by ribose-phosphate pyrophosphokinase: ZYRO0B02266g, ZYRO0B03322g, ZYRO0B04818g, ZYRO0B13024g.
D-Fructose 1,6-bisphosphate => D-Fructose 6-phosphate. D-Fructose 1,6-bisphosphate + H2O <=> D-Fructose 6-phosphate + Orthophosphate (R00762, EC 3.1.3.11). Catalysed by fructose-1,6-bisphosphatase I: ZYRO0B07304g.
alpha-D-Glucose 6-phosphate <=> beta-D-Fructose 6-phosphate (R02740, EC 5.3.1.9). Catalysed by glucose-6-phosphate isomerase: ZYRO0A13046g.
D-Gluconic acid => 6-Phospho-D-gluconate. ATP + D-Gluconic acid <=> ADP + 6-Phospho-D-gluconate (R01737, EC 2.7.1.12). Catalysed by gluconokinase: ZYRO0A02750g.
D-Ribose <=> D-Ribose 5-phosphate. ATP + D-Ribose <=> ADP + D-Ribose 5-phosphate (R01051, EC 2.7.1.15). Catalysed by ribokinase: ZYRO0C17886g.
alpha-D-Ribose 1-phosphate <=> D-Ribose 5-phosphate (R01057, EC 5.4.2.2). Catalysed by phosphoglucomutase: ZYRO0G02508g, ZYRO0G14190g.
Deoxyribose <=> 2-Deoxy-D-ribose 5-phosphate. 2-Deoxy-D-ribose 5-phosphate + ADP <=> Deoxyribose + ATP (R02750, EC 2.7.1.15). Catalysed by ribokinase: ZYRO0C17886g.

Compounds on the reference map, across all species:
Pyruvate; D-Glucose; D-Fructose 6-phosphate; D-Ribose 5-phosphate; D-Glyceraldehyde 3-phosphate; 5-Phospho-alpha-D-ribose 1-diphosphate; D-Ribose; 3-Phospho-D-glycerate; D-Glucono-1,5-lactone; D-Ribulose 5-phosphate; 2-Dehydro-3-deoxy-D-gluconate; beta-D-Glucose; D-Xylulose 5-phosphate; D-Gluconic acid; D-Glycerate; D-Erythrose 4-phosphate; 6-Phospho-D-gluconate; D-Fructose 1,6-bisphosphate; D-Glyceraldehyde; alpha-D-Ribose 1-phosphate; 2-Phospho-D-glycerate; alpha-D-Glucose 6-phosphate; 2-Deoxy-D-ribose 1-phosphate; 2-Deoxy-D-ribose 5-phosphate; D-Ribose 1,5-bisphosphate; beta-D-Glucose 6-phosphate; D-Ribulose 1,5-bisphosphate; 6-Phospho-2-dehydro-D-gluconate; D-Glucono-1,5-lactone 6-phosphate; Deoxyribose; Sedoheptulose; 2-Amino-2-deoxy-D-gluconate; 2-Dehydro-3-deoxy-6-phospho-D-gluconate; Sedoheptulose 7-phosphate; D-arabino-Hex-3-ulose 6-phosphate; 2-Keto-D-gluconic acid; D-Glucosaminate-6-phosphate

The pathway described above: Pentose phosphate pathway - Zygosaccharomyces rouxii
KEGG pathway zro00030
Class: Metabolism > Carbohydrate metabolism

The pentose phosphate pathway is a process of glucose turnover that produces NADPH as reducing equivalents and pentoses as essential parts of nucleotides. There are two different phases in the pathway. One is irreversible oxidative phase in which glucose-6P is converted to ribulose-5P by oxidative decarboxylation, and NADPH is generated. The other is reversible non-oxidative phase in which phosphorylated sugars are interconverted to generate xylulose-5P, ribulose-5P, and ribose-5P. Phosphoribosyl pyrophosphate (PRPP) formed from ribose-5P is an activated compound used in the biosynthesis of histidine and purine/pyrimidine nucleotides. This pathway map also shows the Entner-Doudoroff pathway where 6-P-gluconate is dehydrated and then cleaved into pyruvate and glyceraldehyde-3P.

Modules complete in this genome:
Pentose phosphate pathway (Pentose phosphate cycle) (M00004)
PRPP biosynthesis, ribose-5P => PRPP (M00005)
Pentose phosphate pathway, oxidative phase, glucose-6P => ribulose-5P (M00006)
Pentose phosphate pathway, non-oxidative phase, fructose-6P => ribose-5P (M00007)

Related pathways:
Glycolysis / Gluconeogenesis; Pentose and glucuronate interconversions; Galactose metabolism; Purine metabolism; Pyrimidine metabolism; Histidine metabolism; Glyoxylate and dicarboxylate metabolism; Vitamin B6 metabolism
